Biotin metabolism - Humibacter ginsenosidimutans
KEGG pathway huw00780
Organism: Humibacter ginsenosidimutans (Prokaryotes > Bacteria > Actinomycetota > Humibacter)
Projected from a reference pathway through KEGG orthologs, so not all of it need apply to this organism.
Only part of this genome's gene assignments is listed here.
Class: Metabolism > Metabolism of cofactors and vitamins

## Reactions
Malonyl-[acp] methyl ester => 3-Ketoglutaryl-[acp] methyl ester. Malonyl-[acp] methyl ester + Malonyl-[acyl-carrier protein] <=> 3-Ketoglutaryl-[acp] methyl ester + CO2 + Acyl-carrier protein (R10115, EC 2.3.1.179). Catalysed by 3-oxoacyl-[acyl-carrier-protein] synthase II: FPZ11_03160.
3-Ketoglutaryl-[acp] methyl ester => 3-Hydroxyglutaryl-[acp] methyl ester. 3-Ketoglutaryl-[acp] methyl ester + NADPH + H+ <=> 3-Hydroxyglutaryl-[acp] methyl ester + NADP+ (R10116, EC 1.1.1.100). Catalysed by 3-oxoacyl-[acyl-carrier protein] reductase: FPZ11_15915.
Glutaryl-[acp] methyl ester => 3-Ketopimeloyl-[acp] methyl ester. Glutaryl-[acp] methyl ester + Malonyl-[acyl-carrier protein] <=> 3-Ketopimeloyl-[acp] methyl ester + CO2 + Acyl-carrier protein (R10119, EC 2.3.1.179). Catalysed by 3-oxoacyl-[acyl-carrier-protein] synthase II: FPZ11_03160.
3-Ketopimeloyl-[acp] methyl ester => 3-Hydroxypimeloyl-[acp] methyl ester. 3-Ketopimeloyl-[acp] methyl ester + NADPH + H+ <=> 3-Hydroxypimeloyl-[acp] methyl ester + NADP+ (R10120, EC 1.1.1.100). Catalysed by 3-oxoacyl-[acyl-carrier protein] reductase: FPZ11_15915.
Biotin => Biotinyl-5'-AMP. ATP + Biotin <=> Diphosphate + Biotinyl-5'-AMP (R01074, EC 6.3.4.15). Catalysed by BirA family transcriptional regulator, biotin operon repressor / biotin---[acetyl-CoA-carboxylase] ligase: FPZ11_18125.
Biotinyl-5'-AMP => Holo-[carboxylase]. Biotinyl-5'-AMP + Apo-[carboxylase] <=> AMP + Holo-[carboxylase] (R05145, EC 6.3.4.15). Catalysed by BirA family transcriptional regulator, biotin operon repressor / biotin---[acetyl-CoA-carboxylase] ligase: FPZ11_18125.
